Lipoprotein biosynthesis (signal peptide cleavage) in Taibaiella lutea

Class: Protein modification. Proteins placed by automatic annotation (unreviewed entries).

Other members. Genes: lspA (F0919_00140, A0A5M6CM81)
